phloridzin biosynthesis

Organism: Fragaria vesca subsp. Vesca
Source: Fvesca_vescaCyc enzyme list, placed on PMN pathways by enzyme name (computationally predicted pathway/genome database)

Identifier: PWY-6515
Pathway class: Flavonoid Biosynthesis
Expected taxonomic range: Viridiplantae
Expected taxonomic range: Viridiplantae
References: PMID 20356611, 20410591

Summary (from the reference record of this pathway):
phlorizin is a phenylproponoid derivative also known as phloretin 2-beta glucoside, it is a dihydrochalcone and the structure closely resembles the precursors chalcones [PMID 20356611]. phlorizin was first discovered in 1835 as a bitter tasting compound in barks of apple trees. Its distribution in the plant kingdom seems more widely present in the Malus species. Tissue distribution of the compound differs considerably; in Malus pumila and Lithocarpus polystachyus it mainly exists in fruits, in Malus hupehensis it is found in the stem and root barks, young leaves and fruits. The root bark contained more of it than the stem bark [PMID 20410591]. In Malus domestica, 90% of the soluble phenolics in the leaves is that of the dihydrochalcone phlorizin. This compound has been used for medicinal properties for a long time, modern medicine uses it in the control of blood sugar levels, protective agent to the heart from scavenging oxygen free radicals and antioxidant injuries. Studies have also shown that phlorizin has estrogenic and antiestrogenic activities [PMID 20410591]. Dihydrochalcones are related to flavonoids but very less is known about their biosynthetic route, some enzymes have been cloned and it seems to depend on the presence of a dehydrogenase that can convert the substrate p-dihydrocoumaroyl-CoA from 4-coumaroyl-CoA. No phlorizin biosynthesis occurs in Pyrus communis which is a closely related species of apples. This is due to the absence of the enzyme capable of catalyzing the first step of the biosynthesis namely the formation of p-dihydrocoumaroyl-CoA from 4-coumaroyl-CoA.

Reactions in order:
1. (E)-4-coumaroyl-CoA + NADPH + H+ => dihydro-4-coumaroyl-CoA + NADP+ (EC 1.3.1.117; RXN-11467)
   no enzyme is linked to this step in the database
2. dihydro-4-coumaroyl-CoA + 3 malonyl-CoA + 3 H+ => phloretin + 4 coenzyme A + 3 CO2 (EC 2.3.1.74; RXN-11468)
   no enzyme is linked to this step in the database
3. UDP-α-D-glucose + phloretin => phlorizin + UDP (EC 2.4.1.357; RXN-11465)
   enzyme: phloretin UDP-glycosyltransferase, encoded by FvH4_3g25671, FvH4_5g31920

Genes (2): FvH4_3g25671, FvH4_5g31920
